TCA cycle in Rhodoferax ferrireducens T118 DSM 15236

Genome GCF_000013605.1 (Betaproteobacteria); 14 of 16 orthologous groups present.

- GltA, Citrate synthase (COG0372; EC 2.3.3.16): RFER_RS09095 (WP_011464093.1, 436 aa)
  oxaloacetate + acetyl-CoA + H2O = citrate + CoA + H(+)
- AcnA, Aconitase A (COG1048; EC 4.2.1.3): RFER_RS11945 (WP_279587670.1, 971 aa)
  citrate = D-threo-isocitrate
- AcnB, Aconitase B (COG1049; EC 4.2.1.3): RFER_RS09145 (WP_011464103.1, 865 aa)
  citrate = D-threo-isocitrate
- Icd, Isocitrate dehydrogenase (COG0538; EC 1.1.1.42): RFER_RS13965 (WP_011465039.1, 417 aa)
  D-threo-isocitrate + NADP(+) = 2-oxoglutarate + CO2 + NADPH
- LeuB, Isocitrate dehydrogenase (COG0473; EC 1.1.1.42): RFER_RS02195 (WP_011462765.1, 355 aa), RFER_RS04215 (WP_011463167.1, 362 aa), RFER_RS09080 (WP_011464090.1, 356 aa), RFER_RS11345 (WP_011464537.1, 361 aa), RFER_RS12020 (WP_011464665.1, 344 aa), RFER_RS12175 (WP_011464696.1, 345 aa)
  D-threo-isocitrate + NADP(+) = 2-oxoglutarate + CO2 + NADPH
- SucA, 2-oxoglutarate dehydrogenase complex, dehydrogenase (E1) component (COG0567; EC 1.2.4.2): RFER_RS11715 (WP_011464607.1, 963 aa)
  N(6)-[(R)-lipoyl]-L-lysyl-[protein] + 2-oxoglutarate + H(+) = N(6)-[(R)-S(8)-succinyldihydrolipoyl]-L-lysyl-[protein] + CO2
- SucD, Succinyl-CoA synthetase, alpha subunit (COG0074; EC 6.2.1.5): RFER_RS20005 (WP_011466205.1, 297 aa)
  succinate + ATP + CoA = succinyl-CoA + ADP + phosphate
- SucC, Succinyl-CoA synthetase, beta subunit (COG0045; EC 6.2.1.5): RFER_RS20010 (WP_011466206.1, 388 aa)
  succinate + ATP + CoA = succinyl-CoA + ADP + phosphate
- SdhA, Succinate dehydrogenase, flavoprotein subunit (COG1053; EC 1.3.5.1): RFER_RS09110 (WP_011464096.1, 601 aa), RFER_RS17680 (WP_011465757.1, 486 aa)
  a quinone + succinate = fumarate + a quinol
- SdhB/FrdB, Succinate dehydrogenase, Fe-S protein subunit (COG0479; EC 1.3.5.1): RFER_RS09105 (WP_011464095.1, 234 aa)
  a quinone + succinate = fumarate + a quinol
- TtdA, Fumarate hydratase class I, N-terminal domain (COG1951; EC 4.2.1.2): RFER_RS13055 (WP_041790702.1, 517 aa)
  (S)-malate = fumarate + H2O
- FumA, Fumarate hydratase class I, C-terminal domain (COG1838; EC 4.2.1.2): RFER_RS13055 (WP_041790702.1, 517 aa)
  (S)-malate = fumarate + H2O
- FumC, Fumarase hydratase, class II (COG0114; EC 4.2.1.2): RFER_RS11940 (WP_011464650.1, 470 aa), RFER_RS24120 (WP_166485716.1, 53 aa)
  (S)-malate = fumarate + H2O
- Mdh, Malate dehydrogenase (COG0039; EC 1.1.1.37): RFER_RS09130 (WP_011464100.1, 328 aa), RFER_RS12135 (WP_011464688.1, 334 aa)
  (S)-malate + NAD(+) = oxaloacetate + NADH + H(+)
Not found in this genome: IcdM (COG2838), AllD (COG2055)
